# Cell wall organisation > cellulose > cellulose synthase complex (CSC) > microtubule-dependent CSC insertion > matrix polysaccharide-trafficking kinesin (FRA)

Organism: Daucus carota
Source: MapMan bin assignment (PLAZA 5.0)

Genes assigned to this bin (3):
- DCAR_019424
- DCAR_025750
- DCAR_025751

Identifier: 21.1.1.4.4
Parent bin: Cell wall organisation > cellulose > cellulose synthase complex (CSC) > microtubule-dependent CSC insertion
